Nucleotide interconversion in Fusobacterium nucleatum CTI 2
Subsystem of AGORA2 Fusobacterium nucleatum CTI 2, a genome-scale metabolic model of Fusobacterium nucleatum CTI 2, version 2.01. It holds 39 reactions and 19 genes.

1. Adenylate Kinase (ADK1), EC 2.7.4.3
   AMP + ATP <-> 2 ADP  (cytosol)
   Genes: HMPREF1539_RS02870

2. adenylate kinase (Inorganic triphosphate) (ADK2), EC 2.7.4.3
   AMP + triphosphate(5-) <-> ADP + Diphosphate  (cytosol)
   Genes: HMPREF1539_RS02870

3. ADPribose Diphosphatase (ADPRDP), EC 3.6.1.13
   ADPribose + H2O -> AMP + 2 H+ + alpha-D-Ribose 5-phosphate  (cytosol)
   Genes: HMPREF1539_RS04960

4. 3, 5-Bisphosphate Nucleotidase (BPNT), EC 3.1.3.7, 3.1.3.97
   H2O + adenosine 3,5-bismonophosphate(4-) -> AMP + phosphate  (cytosol)

5. CTP Synthase (NH3) (CTPS1), EC 6.3.4.2
   ATP + Ammonium + UTP -> ADP + CTP + 2 H+ + phosphate  (cytosol)

6. ribonucleoside-triphosphate reductase (CTP) (RNTR3), EC 1.17.4.2
   CTP + Reduced thioredoxin -> dCTP + H2O + Oxidized thioredoxin  (cytosol)
   Genes: HMPREF1539_RS07745

7. Cytidylate Kinase (CMP) (CYTK1), EC 2.7.4.14, 2.7.4.25
   ATP + CMP <-> ADP + CDP  (cytosol)
   Genes: HMPREF1539_RS01045

8. Ribonucleoside-Diphosphate Reductase (CDP) (RNDR3), EC 1.17.4.1
   CDP + Reduced thioredoxin -> dCDP + H2O + Oxidized thioredoxin  (cytosol)
   Genes: HMPREF1539_RS00745 or HMPREF1539_RS00750

9. Cytidylate Kinase (dCMP) (CYTK2), EC 2.7.4.13, 2.7.4.14, 2.7.4.25
   ATP + dCMP <-> ADP + dCDP  (cytosol)
   Genes: HMPREF1539_RS01045

10. Deoxyguanylate Kinase (dGMP:ATP) (DGK1), EC 2.7.4.12, 2.7.4.13, 2.7.4.8
   ATP + dGMP <-> ADP + dGDP  (cytosol)
   Genes: HMPREF1539_RS09380

11. Deoxyuridine Phosphorylase (DURIPP), EC 2.4.2.1, 2.4.2.2, 2.4.2.3, 2.4.2.4
   Deoxyuridine + phosphate <-> 2-Deoxy-D-ribose 1-phosphate + uracil  (cytosol)
   Genes: HMPREF1539_RS07315

12. 5-Nucleotidase (dAMP) (NTD6), EC 3.1.3.5, 3.1.3.89
   dAMP(2-) + H2O -> 2-deoxyadenosine + phosphate  (cytosol)
   Genes: HMPREF1539_RS04975

13. 5-Nucleotidase (dGMP) (NTD8), EC 3.1.3.5, 3.1.3.89
   dGMP + H2O -> Deoxyguanosine + phosphate  (cytosol)
   Genes: HMPREF1539_RS04975

14. nucleoside-triphosphatase (GTP) (NTP3), EC 3.6.1.15, 3.6.1.5, 3.6.5.1
   GTP + H2O -> GDP + H+ + phosphate  (cytosol)
   Genes: HMPREF1539_RS05985

15. Nucleoside Triphosphate Pyrophosphorylase (dITP) (NTPP10), EC 3.6.1.-, 3.6.1.66
   dITP(4-) + H2O -> 2-deoxyinosine 5-phosphate(2-) + H+ + Diphosphate  (cytosol)
   Genes: HMPREF1539_RS10230

16. Nucleoside Triphosphate Pyrophosphorylase (XTP) (NTPP11), EC 3.6.1.19
   H2O + XTP -> H+ + Diphosphate + Xanthosine 5-phosphate  (cytosol)
   Genes: HMPREF1539_RS10230

17. GMP Synthase (GMPS2), EC 6.3.5.2
   ATP + L-glutamine + H2O + Xanthosine 5-phosphate -> AMP + L-glutamate + GMP + 2 H+ + Diphosphate  (cytosol)
   Genes: HMPREF1539_RS02070 or HMPREF1539_RS02070

18. Guanylate Kinase (GMP:ATP) (GK1), EC 2.7.4.8
   ATP + GMP <-> ADP + GDP  (cytosol)
   Genes: HMPREF1539_RS09380

19. guanylate kinase (GMPdATP) (GK2), EC 2.7.4.8
   dATP + GMP <-> dADP + GDP  (cytosol)
   Genes: HMPREF1539_RS09380

20. ATP:AMP Phosphotransferase Ec:2.7.4.11 (r0345)
   ATP + dAMP(2-) <-> ADP + dADP  (cytosol)
   Genes: HMPREF1539_RS02870

21. 5-Nucleotidase (GMP) (NTD9), EC 3.1.3.5
   GMP + H2O -> Guanosine + phosphate  (cytosol)
   Genes: HMPREF1539_RS04975

22. 5-Nucleotidase (XMP) (NTD10), EC 3.1.3.5
   H2O + Xanthosine 5-phosphate -> phosphate + xanthosine  (cytosol)
   Genes: HMPREF1539_RS04975

23. Purine-Nucleoside Phosphorylase (Xanthosine) (PUNP7), EC 2.4.2.-, 2.4.2.1
   phosphate + xanthosine <-> alpha-D-Ribose 1-phosphate + Xanthine  (cytosol)
   Genes: HMPREF1539_RS07315

24. Purine-Nucleoside Phosphorylase (Adenosine) (PUNP1), EC 2.4.2.1
   Adenosine + phosphate <-> Adenine + alpha-D-Ribose 1-phosphate  (cytosol)
   Genes: HMPREF1539_RS07315

25. Nucleoside Triphosphate Pyrophosphorylase (ITP) (NTPP9), EC 3.6.1.-, 3.6.1.8, 3.6.1.9
   H2O + ITP(3-) -> H+ + IMP + Diphosphate  (cytosol)
   Genes: HMPREF1539_RS10230

26. Adenylosuccinate Synthase (ADSS), EC 6.3.4.4
   L-aspartate + GTP + IMP -> N6-(1,2-Dicarboxyethyl)-AMP + GDP + 2 H+ + phosphate  (cytosol)
   Genes: HMPREF1539_RS01055

27. IMP Dehydrogenase (IMPD), EC 1.1.1.205
   H2O + IMP + NAD+ -> H+ + NADH + Xanthosine 5-phosphate  (cytosol)
   Genes: HMPREF1539_RS03200

28. guanosine-3,5-bis(diphosphate) 3-diphosphatase (PPGPPDP), EC 3.1.7.2
   H2O + Guanosine 3,5-bis(diphosphate) -> GDP + Diphosphate  (cytosol)
   Genes: HMPREF1539_RS01880

29. Ribonucleoside-Diphosphate Reductase (ADP) (RNDR1), EC 1.17.4.1
   ADP + Reduced thioredoxin -> dADP + H2O + Oxidized thioredoxin  (cytosol)
   Genes: HMPREF1539_RS00745 or HMPREF1539_RS00750

30. Ribonucleoside-Diphosphate Reductase (GDP) (RNDR2), EC 1.17.4.1
   GDP + Reduced thioredoxin -> dGDP + H2O + Oxidized thioredoxin  (cytosol)
   Genes: HMPREF1539_RS00745 or HMPREF1539_RS00750 or HMPREF1539_RS08525

31. Ribonucleoside-Diphosphate Reductase (UDP) (RNDR4), EC 1.17.4.1
   Reduced thioredoxin + UDP -> dUDP + H2O + Oxidized thioredoxin  (cytosol)
   Genes: HMPREF1539_RS00745 or HMPREF1539_RS00750

32. ATP:dUMP Phosphotransferase (URIDK3), EC 3.2.1.18
   ATP + dUMP <-> ADP + dUDP  (cytosol)
   Genes: HMPREF1539_RS02760

33. ribonucleoside-triphosphate reductase (ATP) (RNTR1), EC 1.17.4.2
   ATP + Reduced thioredoxin -> dATP + H2O + Oxidized thioredoxin  (cytosol)
   Genes: HMPREF1539_RS07745

34. ribonucleoside-triphosphate reductase (GTP) (RNTR2), EC 1.17.4.2
   GTP + Reduced thioredoxin -> dGTP + H2O + Oxidized thioredoxin  (cytosol)
   Genes: HMPREF1539_RS07745

35. ribonucleoside-triphosphate reductase (UTP) (RNTR4), EC 1.17.4.2
   Reduced thioredoxin + UTP -> dUTP + H2O + Oxidized thioredoxin  (cytosol)
   Genes: HMPREF1539_RS07745

36. Thymidylate Synthase (TMDS), EC 2.1.1.45
   dUMP + 5,10-Methylenetetrahydrofolate -> 7,8-Dihydrofolate + dTMP  (cytosol)
   Genes: HMPREF1539_RS08075

37. DTMP Kinase (DTMPK), EC 2.7.4.12, 2.7.4.13, 2.7.4.9
   ATP + dTMP -> ADP + dTDP  (cytosol)
   Genes: HMPREF1539_RS02760

38. Nucleoside-Diphosphate Kinase (ATP:dTDP) (NDPK4), EC 2.7.4.6
   ATP + dTDP <-> ADP + dTTP  (cytosol)

39. UMP Kinase (UMPK), EC 2.7.4.14, 2.7.4.22, 2.7.4.4
   ATP + UMP <-> ADP + UDP  (cytosol)
   Genes: HMPREF1539_RS00970

Genes: HMPREF1539_RS02870, HMPREF1539_RS04960, HMPREF1539_RS01055, HMPREF1539_RS01045, HMPREF1539_RS09380, HMPREF1539_RS02760, HMPREF1539_RS07315, HMPREF1539_RS02070, HMPREF1539_RS03200, HMPREF1539_RS04975, HMPREF1539_RS05985, HMPREF1539_RS10230, HMPREF1539_RS01880, HMPREF1539_RS00745, HMPREF1539_RS00750, HMPREF1539_RS08525, HMPREF1539_RS07745, HMPREF1539_RS08075, HMPREF1539_RS00970